A KEGG organism pathway
Organism: Paenibacillus riograndensis (Prokaryotes > Bacteria > Bacilli > Paenibacillus)
Genes are placed on KEGG's reference pathway by orthology. The organism may not use every step.

Reactions
- Dolichyl phosphate D-mannose + [Protein]-L-serine <=> Dolichyl phosphate + G13027 (R07620, EC 2.4.1.109). Catalysed by dolichyl-phosphate-mannose-protein mannosyltransferase: PRIO_0763.

This pathway is Other types of O-glycan biosynthesis - Paenibacillus riograndensis.
KEGG pathway pri00514
Class: Metabolism > Glycan biosynthesis and metabolism

O-linked glycosylation is the attachment of monosaccharides to the hydroxyl groups of amino acids, mostly serine and threonine, and is found in eukaryotes, archaea and bacteria. O-glycans exhibit diverse types of modifications where the innermost monosaccharide is N-acetylgalactosamine (map00512), mannose in mammals (map00515), and others (this map) including N-acetylglucosamine, fucose, glucose, galactose, mannose in yeast and arabinose in plants.
